Tryptophan metabolism in unclassified Lachnospiraceae (metagenomic species pangenome msp_1010)
Subsystem of Gut microbiome atlas model msp_1010, a genome-scale metabolic model of unclassified Lachnospiraceae (metagenomic species pangenome msp_1010). It holds 7 reactions.
The model file names no subsystems; reactions are grouped by the subsystem or pathway that their identifiers have in BiGG, VMH, KEGG or MetaCyc, so a group may be only a fragment of its pathway.

1. N-Formylanthranilate amidohydrolase, EC 3.5.1.9
   H2O + Formylanthranilate <=> Formate + H+ + Anthranilate  (cytosol)

2. N-Formyl-L-kynurenine amidohydrolase, EC 3.5.1.9
   H2O + N-Formylkynurenine <=> Formate + H+ + L-Kynurenine  (cytosol)

3. Aryl-formylamine amidohydrolase, EC 3.5.1.9
   H2O + 5-Hydroxy-N-formylkynurenine <=> Formate + H+ + 5-Hydroxykynurenine  (cytosol)

4. Indole-3-acetaldehyde:NAD+ oxidoreductase, EC 1.2.1.3
   H2O + NAD + Indoleacetaldehyde => NADH + 2 H+ + Indoleacetate  (cytosol)

5. 3-Indoleacetonitrile aminohydrolase, EC 3.5.5.1
   2 H2O + 3-Indoleacetonitrile <=> NH3 + Indoleacetate  (cytosol)

6. Indole-3-acetamide amidohydrolase, EC 3.5.1.4
   H2O + Indole-3-acetamide => NH3 + Indoleacetate  (cytosol)

7. 5-Hydroxyindoleacetaldehyde:NAD+ oxidoreductase, EC 1.2.1.3
   H2O + NAD + 5-Hydroxyindoleacetaldehyde => NADH + 2 H+ + 5-Hydroxyindoleacetate  (cytosol)